# RNA processing > pre-mRNA splicing > spliceosome assembly and disassembly > Intron-Lariat Spliceosome (ILS) complex > component STIPL

Organism: Triticum turgidum
Source: MapMan bin assignment (PLAZA 5.0)

Genes assigned to this bin (4):
TRITD5Bv1G021990, TRITD5Av1G021770, TRITD3Bv1G041330, TRITD2Av1G050880

Identifier: 16.2.7.3.2
Parent bin: RNA processing > pre-mRNA splicing > spliceosome assembly and disassembly > Intron-Lariat Spliceosome (ILS) complex
